Nitrogen metabolism in Pelagibacterium halotolerans B2
Subsystem of EMBL GEMs Pelagibacterium halotolerans B2, a genome-scale metabolic model of Pelagibacterium halotolerans B2. It holds 6 reactions and 6 genes.
The model file names no subsystems; reactions are grouped by the subsystem or pathway that their identifiers have in BiGG, VMH, KEGG or MetaCyc, so a group may be only a fragment of its pathway.

1. Allantoinase (ALLTN), EC 3.5.2.5
   Allantoin + H2O -> Allantoate + H+  (cytosol)
   Genes: WP_014131397.1

2. Cyanate aminohydrolase (CYNTAH), EC 4.2.1.104
   Cyanate + 3 H+ + Bicarbonate -> 2 CO2 + Ammonium  (cytosol)
   Genes: WP_014131548.1

3. GLYCL 2 (GLYCL_2), EC 2.1.2.10
   CO2 + 5,10-Methylenetetrahydrofolate + NADH + Ammonium -> Glycine + NAD+ + 5,6,7,8-Tetrahydrofolate  (cytosol)
   Genes: WP_014129700.1

4. Carboxylic acid dissociation (H2CO3D)
   CO2 + H2O <-> Carbonic acid  (cytosol)
   Genes: WP_014132342.1

5. Ferredoxin-nitrate reductase (NAR_syn), EC 1.7.7.2
   2 H+ + Nitrate + 2 Reduced ferredoxin -> H2O + Nitrite + 2 Oxidized ferredoxin  (cytosol)
   Genes: WP_014131485.1

6. Ureidoglycolate hydrolase (UGLYCH), EC 3.5.3.19
   2 H+ + H2O + (-)-Ureidoglycolate -> CO2 + Glyoxylate + 2 Ammonium  (cytosol)
   Genes: WP_014131403.1